Peptidoglycan recycling in Pseudomonas brassicae

Class: Cell wall biogenesis. Proteins placed by automatic annotation (unreviewed entries).

Member: anhydro-N-acetylmuramic acid kinase (EC 2.7.1.170). Genes: anmK (G3436_01585, A0A6B3NU17)
  1,6-anhydro-N-acetyl-beta-muramate + ATP + H2O = N-acetyl-D-muramate 6-phosphate + ADP + H(+) [RHEA:24952]
Member: UDP-N-acetylmuramate L-alanyl-gamma-D-glutamyl-meso-2,6-diaminoheptanedioate ligase (EC 6.3.2.45). Genes: mpl (G3436_25055, A0A6B3P276)
  UDP-N-acetyl-alpha-D-muramate + L-alanyl-gamma-D-glutamyl-meso-2,6-diaminopimelate + ATP = UDP-N-acetyl-alpha-D-muramoyl-L-alanyl-gamma-D-glutamyl-meso-2,6-diaminopimelate + ADP + phosphate + H(+) [RHEA:29563]
Other members. Genes: nagZ (G3436_12150, A0A6B3NM77)
